Glycolate biosynthesis in Pandoraea thiooxydans

Class: Organic acid metabolism. Proteins placed by automatic annotation (unreviewed entries).

Sub-pathway: glycolate from 2-phosphoglycolate
Step 1 of 1: phosphoglycolate phosphatase (EC 3.1.3.18). Genes: ABW99_18730 (A0A0G3EVB9)
  2-phosphoglycolate + H2O = glycolate + phosphate [RHEA:14369]
